Penicillin and cephalosporin biosynthesis - Streptomyces sirii
KEGG pathway ssir00311
Organism: Streptomyces sirii (Prokaryotes > Bacteria > Actinomycetota > Streptomyces)
The steps and any description are KEGG's general ones. This genome's genes are matched to them by orthology.
Only part of this genome's gene assignments is listed here.
Class: Metabolism > Biosynthesis of other secondary metabolites

Penicillins (Penams) and cephalosporins (cephems) are beta-lactam antibiotics containing 6-aminopenicillanate (6-APA) and 7-aminocephalosporanate (7-ACA) nuclei, respectively. 6-APA and 7-ACA are key intermediates for a variety of semisynthetic penicillin and cephalosporin derivatives. Penicillins are produced only by fungi, while cephalosporins (including cephamycins) are produced by fungi and bacteria. Both antibiotics are synthesized from L-2-aminoadipate, L-cysteine and L-valine through a common pathway. It starts with the condensation of these three amino acids by the non-ribosomal peptide synthetase to form the tripeptide delta-(L-2-aminoadipyl)-L-cysteinyl-D-valine (ACV). The linear ACV tripeptide is then converted to bicyclic isopenicillin N by isopenicillin N synthase, in which the beta-lactam ring is formed. Isopenicillin N is the branch point of penicillin and cephalosporin pathways.

Reactions
- Penicillin => 6-Aminopenicillanate. Penicillin + H2O <=> Carboxylate + 6-Aminopenicillanate (R02170, EC 3.5.1.11). Catalysed by penicillin G amidase: WAB15_17640.
- Penicillin => Penicilloic acid. Penicillin + H2O <=> Penicilloic acid (R06363, EC 3.5.2.6). Catalysed by beta-lactamase class A: bla (WAB15_19290).
